Gut microbiome atlas model msp_1526: Phenylalanine metabolism
Organism: unclassified Succinatimonas (metagenomic species pangenome msp_1526)
3 reactions.
The model file names no subsystems; reactions are grouped by the subsystem or pathway that their identifiers have in BiGG, VMH, KEGG or MetaCyc, so a group may be only a fragment of its pathway.

- 2-Oxoglutarate + L-Phenylalanine <-> L-Glutamate + Phenylpyruvate in the cytosol. L-Phenylalanine:2-oxoglutarate aminotransferase (EC 2.6.1.1, 2.6.1.1, 2.6.1.9, 2.6.1.5, 2.6.1.57, 2.6.1.58, 2.6.1.9), no gene assigned.
- H2O + H+ + 2-Phenylacetamide <-> NH3 + PACT in the cytosol. 2-phenylacetamide amidohydrolase (EC 3.5.1.4), no gene assigned.
- ATP + CoA + PACT -> PPi + AMP + Phenylacetyl-CoA in the cytosol. Phenylacetate:CoA ligase (EC 6.2.1.30), no gene assigned.